# BRCA1
Organism: Homo sapiens
Modification: phosphorylation
Evidence: text mining, prediction, high-throughput screens or automatic expansion of pathway diagrams; not curated as such by hand; the effect may be indirect
Protein name: Breast cancer type 1 susceptibility protein

Proteins and sites reported downstream:
- CDC25C: Ser216 [REACH; PMID 22743332]
- CHEK1: Ser345 [REACH; PMID 21372041, 26324327]
- ESR1: Ser118 [REACH; PMID 18997820]
- PRKDC: Ser2056 [REACH, RLIMS-P; PMID 25223785]
- RBBP8: Ser664 [REACH; PMID 22743550]; Ser745 [REACH; PMID 22743550]
- RELA: Ser536 [Sparser; PMID 29695914]